One subsystem of Path2Models BMID000000141556, a genome-scale metabolic model of Bradyrhizobium sp. S23321: 18 reactions and 17 genes.
The model assigns no subsystems; reactions are grouped by the KEGG pathway of their KEGG reaction, so a group may be only a fragment of its pathway. Arrows are two-way because the pipeline did not curate directions.

1. Maleate cis-trans-isomerase, EC 5.2.1.1
   fumarate(2-) <-> maleate(2-)  (intracellular)
   Genes: S23_47110

2. L-aspartate:NADP+ oxidoreductase (deaminating), EC 1.4.1.21
   H(+) + H(+) + Iminoaspartate + NADPH <-> L-aspartate(1-) + NADP(+)  (intracellular)
   Genes: S23_17600 or S23_54410

3. L-aspartate:NAD+ oxidoreductase (deaminating), EC 1.4.1.21
   H(+) + H(+) + NADH(2-) + Iminoaspartate <-> L-aspartate(1-) + NAD(+)  (intracellular)
   Genes: S23_17600 or S23_54410

4. L-aspartate:oxygen oxidoreductase, EC 1.4.3.16
   H(+) + hydrogen peroxide + Iminoaspartate <-> dioxygen + L-aspartate(1-)  (intracellular)
   Genes: S23_54410 or S23_17600

5. Deamido-NAD+:L-glutamine amido-ligase (AMP-forming), EC 6.3.1.5, 6.3.5.1
   H2O + ATP + deamido-NAD(2-) + L-glutamine zwitterion <-> H(+) + diphosphate(3-) + AMP + NAD(+) + L-glutamate  (intracellular)
   Genes: S23_35650 or S23_44610

6. deamido-NAD+:ammonia ligase (AMP-forming), EC 6.3.1.5, 6.3.5.1
   H(+) + diphosphate(3-) + AMP + NAD(+) <-> NH4(+) + ATP + deamido-NAD(2-)  (intracellular)
   Genes: S23_44610 or S23_35650

7. Deamino-NAD+ nucleotidohydrolase, EC 3.6.1.22, 3.6.1.9
   H2O + deamido-NAD(2-) <-> 2 H(+) + AMP + nicotinate beta-D-ribonucleotide  (intracellular)
   Genes: S23_66530

8. Nicotinate-nucleotide:pyrophosphate phosphoribosyltransferase (carboxylating), EC 2.4.2.19
   2 H(+) + 5-phosphoribosyl diphosphate + quinolinate(2-) <-> diphosphate(3-) + CO(2) + nicotinate beta-D-ribonucleotide  (intracellular)
   Genes: S23_54420

9. Nicotinate D-ribonucleotide phosphohydrolase, EC 3.1.3.5
   nicotinate beta-D-ribonucleotide + H2O <-> beta-D-ribosylnicotinate + phosphate  (intracellular)
   Genes: S23_34190 or S23_53180

10. ATP:nicotinamide-nucleotide adenylyltransferase, EC 2.7.7.1, 2.7.7.18
   H(+) + nicotinate beta-D-ribonucleotide + ATP <-> diphosphate(3-) + deamido-NAD(2-)  (intracellular)
   Genes: S23_04140

11. Nicotinate D-ribonucleotide:diphosphate phosphoribosyltransferase, EC 2.4.2.11
   H(+) + nicotinate + 5-phosphoribosyl diphosphate <-> diphosphate(3-) + nicotinate beta-D-ribonucleotide  (intracellular)
   Genes: S23_56990

12. ATP:nicotinamide-nucleotide adenylyltransferase, EC 2.7.7.1, 2.7.7.18
   H(+) + ATP + beta-nicotinamide D-ribonucleotide <-> diphosphate(3-) + NAD(+)  (intracellular)
   Genes: S23_04140

13. NAD+ phosphohydrolase, EC 3.6.1.22, 3.6.1.9, 6.5.1.2
   H2O + NAD(+) <-> 2 H(+) + AMP + beta-nicotinamide D-ribonucleotide  (intracellular)
   Genes: S23_66530

14. Nicotinamide ribonucleotide phosphohydrolase, EC 3.1.3.5
   H2O + beta-nicotinamide D-ribonucleotide <-> beta-nicotinamide D-riboside + phosphate  (intracellular)
   Genes: S23_34190 or S23_53180

15. ATP:NAD+ 2'-phosphotransferase, EC 2.7.1.23
   H(+) + NADP(+) + ADP <-> ATP + NAD(+)  (intracellular)
   Genes: S23_27350 or S23_12010 or S23_12020 or S23_12030

16. NADPH:NAD+ oxidoreductase, EC 1.6.1.1, 1.6.1.2
   NADPH + NAD(+) <-> NADH(2-) + NADP(+)  (intracellular)
   Genes: S23_12010 or S23_12020 or S23_12030 or S23_27350

17. Nicotinamide amidohydrolase, EC 3.5.1.19
   H2O + nicotinamide <-> NH4(+) + nicotinate  (intracellular)
   Genes: S23_35630

18. glycerone phosphate:iminosuccinate alkyltransferase (cyclizing), EC 2.5.1.72
   Iminoaspartate + glycerone phosphate <-> 2 H2O + quinolinate(2-) + phosphate  (intracellular)
   Genes: S23_54400

Genes: S23_47110, S23_17600, S23_54410, S23_66530, S23_54400, S23_54420, S23_34190, S23_53180, S23_04140, S23_35650, S23_44610, S23_56990, S23_35630, S23_27350, S23_12010, S23_12020, S23_12030

Subsystem: Nicotinate and nicotinamide metabolism